Pathway: Glyoxylate and dicarboxylate metabolism - Acidithiobacillus ferrooxidans ATCC 53993
KEGG pathway afe00630
Organism: Acidithiobacillus ferrooxidans ATCC 53993 (Prokaryotes > Bacteria > other Pseudomonadota > Acidithiobacillus)
Projected from a reference pathway through KEGG orthologs, so not all of it need apply to this organism.
Class: Metabolism > Carbohydrate metabolism

Glyoxylate cycle (module M00012, partly present):
1) Acetyl-CoA + Oxaloacetate <=> Citrate. Citrate + CoA <=> Acetyl-CoA + H2O + Oxaloacetate (R00351, EC 2.3.3.5). Catalysed by 2-methylcitrate synthase: Lferr_2672.
2) Citrate <=> cis-Aconitate. Citrate <=> cis-Aconitate + H2O (R01325, EC 4.2.1.3). Catalysed by aconitate hydratase A / 2-methylisocitrate dehydratase: Lferr_0585.
3) cis-Aconitate <=> Isocitrate. Isocitrate <=> cis-Aconitate + H2O (R01900, EC 4.2.1.3). Catalysed by aconitate hydratase A / 2-methylisocitrate dehydratase: Lferr_0585.
4) Isocitrate => Glyoxylate. Reaction R00479. No gene is listed for this step.
5) Acetyl-CoA + Glyoxylate => (S)-Malate. Reaction R00472 or R00473 then R10612. No gene is listed for this step.
6) (S)-Malate <=> Oxaloacetate. (S)-Malate + NAD+ <=> Oxaloacetate + NADH + H+ (R00342, EC 1.1.1.37). Catalysed by malate dehydrogenase: Lferr_2610.

Further reactions:
* D-Ribulose 1,5-bisphosphate => 2-Phosphoglycolate + 3-Phospho-D-glycerate. D-Ribulose 1,5-bisphosphate + Oxygen <=> 3-Phospho-D-glycerate + 2-Phosphoglycolate (R03140, EC 4.1.1.39). Catalysed by ribulose-bisphosphate carboxylase large chain: Lferr_1389, Lferr_1814, Lferr_2660; ribulose-bisphosphate carboxylase small chain: Lferr_1388, Lferr_2661.
* 2-Phosphoglycolate => Glycolate. 2-Phosphoglycolate + H2O <=> Glycolate + Orthophosphate (R01334, EC 3.1.3.18). Catalysed by phosphoglycolate phosphatase: Lferr_1872, Lferr_2847.
* Glycolate + Oxygen <=> Glyoxylate + Hydrogen peroxide (R00475, EC 1.1.3.15). Catalysed by glycolate dehydrogenase FAD-linked subunit: Lferr_1362; glycolate dehydrogenase FAD-binding subunit: Lferr_1361; glycolate dehydrogenase iron-sulfur subunit: Lferr_1360.
* Glycine => L-Serine. 5,10-Methylenetetrahydrofolate + Glycine + H2O <=> Tetrahydrofolate + L-Serine (R00945, EC 2.1.2.1). Catalysed by glycine hydroxymethyltransferase: Lferr_0471.
* Glycine => Ammonia. Glycine + Tetrahydrofolate + NAD+ <=> 5,10-Methylenetetrahydrofolate + Ammonia + CO2 + NADH + H+ (R01221, EC 1.4.1.27). Catalysed by glycine cleavage system P protein (glycine dehydrogenase) subunit 1: Lferr_1095; glycine cleavage system P protein (glycine dehydrogenase) subunit 2: Lferr_1096; dihydrolipoyl dehydrogenase: Lferr_1074, Lferr_1567, Lferr_2674; glycine cleavage system T protein (aminomethyltransferase): Lferr_1093; glycine cleavage system H protein: Lferr_1094, Lferr_2175, Lferr_2177, Lferr_2490.
* Glycolate => Glyoxylate. Glycolate + Acceptor <=> Glyoxylate + Reduced acceptor (R00476, EC 1.1.99.14). Catalysed by glycolate dehydrogenase FAD-linked subunit: Lferr_1362; glycolate dehydrogenase FAD-binding subunit: Lferr_1361; glycolate dehydrogenase iron-sulfur subunit: Lferr_1360.
* L-Glutamate => L-Glutamine. ATP + L-Glutamate + Ammonia <=> ADP + Orthophosphate + L-Glutamine (R00253, EC 6.3.1.2). Catalysed by glutamine synthetase: Lferr_0626.
* Acetate => Acetyl-CoA. ATP + Acetate + CoA <=> AMP + Diphosphate + Acetyl-CoA (R00235, EC 6.2.1.1). Catalysed by acetyl-CoA synthetase: Lferr_1637.

Modules complete in this genome:
* Glycine cleavage system (M00621)
